# Vitamin B6 metabolism - Sporomusa silvacetica
KEGG pathway ssid00750
Organism: Sporomusa silvacetica (Prokaryotes > Bacteria > other Bacillota > Sporomusa)
The steps and any description are KEGG's general ones. This genome's genes are matched to them by orthology.
Only part of this genome's gene assignments is listed here.
Class: Metabolism > Metabolism of cofactors and vitamins

## Reactions
* 2-Oxo-3-hydroxy-4-phosphobutanoate <=> O-Phospho-4-hydroxy-L-threonine. O-Phospho-4-hydroxy-L-threonine + 2-Oxoglutarate <=> 2-Oxo-3-hydroxy-4-phosphobutanoate + L-Glutamate (R05085, EC 2.6.1.52). Catalysed by phosphoserine aminotransferase: serC (SPSIL_052960).
* D-Ribose 5-phosphate + D-Glyceraldehyde 3-phosphate + L-Glutamine => Pyridoxal phosphate. D-Ribose 5-phosphate + D-Glyceraldehyde 3-phosphate + L-Glutamine <=> Pyridoxal phosphate + L-Glutamate + 3 H2O + Orthophosphate (R10089, EC 4.3.3.6). Catalysed by pyridoxal 5'-phosphate synthase pdxS subunit: pdxS (SPSIL_045530); pyridoxal 5'-phosphate synthase pdxT subunit: pdxT (SPSIL_045540).
* O-Phospho-4-hydroxy-L-threonine => 4-Hydroxy-L-threonine. O-Phospho-4-hydroxy-L-threonine + H2O <=> 4-Hydroxy-L-threonine + Orthophosphate (R05086, EC 4.2.3.1). Catalysed by threonine synthase: thrC_1 (SPSIL_030190), thrC_2 (SPSIL_032490).
* Pyridoxal => Pyridoxal phosphate. ATP + Pyridoxal <=> ADP + Pyridoxal phosphate (R00174, EC 2.7.1.35). Catalysed by pyridoxine kinase: pdxK (SPSIL_012480), pdxY (SPSIL_044800).
* Pyridoxine => Pyridoxine phosphate. ATP + Pyridoxine <=> ADP + Pyridoxine phosphate (R01909, EC 2.7.1.35). Catalysed by pyridoxine kinase: pdxK, pdxY.
* Pyridoxamine => Pyridoxamine phosphate. ATP + Pyridoxamine <=> ADP + Pyridoxamine phosphate (R02493, EC 2.7.1.35). Catalysed by pyridoxine kinase: pdxK, pdxY.

## Modules complete in this genome
* Pyridoxal phosphate biosynthesis, R5P + glyceraldehyde-3P + glutamine => pyridoxal-P (M00916)
